Glyoxylate and dicarboxylate metabolism - Caldimonas brevitalea
KEGG pathway pbh00630
Organism: Caldimonas brevitalea (Prokaryotes > Bacteria > Betaproteobacteria > Caldimonas)
Projected from a reference pathway through KEGG orthologs, so not all of it need apply to this organism.
Class: Metabolism > Carbohydrate metabolism

Glyoxylate cycle (module M00012, complete in this genome):
Step 1: Acetyl-CoA + Oxaloacetate <=> Citrate. Citrate + CoA <=> Acetyl-CoA + H2O + Oxaloacetate (R00351, EC 2.3.3.1, 2.3.3.5). Catalysed by citrate synthase: AAW51_1583; 2-methylcitrate synthase: prpC (AAW51_3456).
Step 2: Citrate <=> cis-Aconitate. Citrate <=> cis-Aconitate + H2O (R01325, EC 4.2.1.3). Catalysed by aconitate hydratase 2 / 2-methylisocitrate dehydratase: acnB (AAW51_1573); aconitate hydratase A / 2-methylisocitrate dehydratase: AAW51_1570.
Step 3: cis-Aconitate <=> Isocitrate. Isocitrate <=> cis-Aconitate + H2O (R01900, EC 4.2.1.3). Catalysed by aconitate hydratase 2 / 2-methylisocitrate dehydratase: acnB; aconitate hydratase A / 2-methylisocitrate dehydratase: AAW51_1570.
Step 4: Isocitrate => Glyoxylate. Isocitrate <=> Succinate + Glyoxylate (R00479, EC 4.1.3.1). Catalysed by isocitrate/methylisocitrate lyase: AAW51_2980.
Step 5: Acetyl-CoA + Glyoxylate <=> (S)-Malate. (S)-Malate + CoA <=> Acetyl-CoA + H2O + Glyoxylate (R00472, EC 2.3.3.9). Catalysed by malate synthase: AAW51_0225.
Step 6: (S)-Malate <=> Oxaloacetate. (S)-Malate + NAD+ <=> Oxaloacetate + NADH + H+ (R00342, EC 1.1.1.37). Catalysed by malate dehydrogenase: mdh (AAW51_1576).

Further reactions:
  Acetyl-CoA => Acetoacetyl-CoA. 2 Acetyl-CoA <=> CoA + Acetoacetyl-CoA (R00238, EC 2.3.1.9). Catalysed by acetyl-CoA C-acetyltransferase: AAW51_2904, AAW51_4699.
  Acetoacetyl-CoA => (R)-3-Hydroxybutanoyl-CoA. (R)-3-Hydroxybutanoyl-CoA + NADP+ <=> Acetoacetyl-CoA + NADPH + H+ (R01977, EC 1.1.1.36). Catalysed by acetoacetyl-CoA reductase: AAW51_2903.
  D-Ribulose 1,5-bisphosphate => 2-Phosphoglycolate + 3-Phospho-D-glycerate. D-Ribulose 1,5-bisphosphate + Oxygen <=> 3-Phospho-D-glycerate + 2-Phosphoglycolate (R03140, EC 4.1.1.39). Catalysed by ribulose-bisphosphate carboxylase large chain: rbcL (AAW51_5056); ribulose-bisphosphate carboxylase small chain: rbcS (AAW51_5057).
  2-Phosphoglycolate => Glycolate. 2-Phosphoglycolate + H2O <=> Glycolate + Orthophosphate (R01334, EC 3.1.3.18). Catalysed by phosphoglycolate phosphatase: AAW51_4454, AAW51_4944, AAW51_5062.
  Glycolate + Oxygen <=> Glyoxylate + Hydrogen peroxide (R00475, EC 1.1.3.15). Catalysed by glycolate dehydrogenase FAD-linked subunit: glcD (AAW51_5091); glycolate dehydrogenase FAD-binding subunit: glcE (AAW51_5092); glycolate dehydrogenase iron-sulfur subunit: glcF (AAW51_5093).
  Hydrogen peroxide => Oxygen. 2 Hydrogen peroxide <=> Oxygen + 2 H2O (R00009, EC 1.11.1.6). Catalysed by catalase: katE (AAW51_3443), katE (AAW51_4991).
  Glyoxylate + L-Glutamate => 2-Oxoglutarate + Glycine. Glycine + 2-Oxoglutarate <=> Glyoxylate + L-Glutamate (R00372, EC 2.6.1.-). Catalysed by 2-aminoadipate transaminase: AAW51_5031.
  Glyoxylate => Glycine. L-Alanine + Glyoxylate <=> Pyruvate + Glycine (R00369, EC 2.6.1.-). Catalysed by 2-aminoadipate transaminase: AAW51_5031.
  Glycine => L-Serine. 5,10-Methylenetetrahydrofolate + Glycine + H2O <=> Tetrahydrofolate + L-Serine (R00945, EC 2.1.2.1). Catalysed by glycine hydroxymethyltransferase: glyA (AAW51_0369), glyA (AAW51_1451).
  Hydroxypyruvate => D-Glycerate. D-Glycerate + NAD+ <=> Hydroxypyruvate + NADH + H+ (R01388, EC 1.1.1.81). Catalysed by glyoxylate/hydroxypyruvate/2-ketogluconate reductase: AAW51_2041.
  Hydroxypyruvate => D-Glycerate. D-Glycerate + NADP+ <=> Hydroxypyruvate + NADPH + H+ (R01392, EC 1.1.1.79, 1.1.1.81). Catalysed by glyoxylate/hydroxypyruvate/2-ketogluconate reductase: AAW51_2041.
  Glycine => Ammonia. Glycine + Tetrahydrofolate + NAD+ <=> 5,10-Methylenetetrahydrofolate + Ammonia + CO2 + NADH + H+ (R01221, EC 1.4.1.27). Catalysed by glycine cleavage system P protein (glycine dehydrogenase): AAW51_1776; dihydrolipoyl dehydrogenase: AAW51_2275, AAW51_3168; glycine cleavage system T protein (aminomethyltransferase): gcvT (AAW51_1778); glycine cleavage system H protein: gcvH (AAW51_1777).
  Glycolate <=> Glyoxylate. Glycolate + NADP+ <=> Glyoxylate + NADPH + H+ (R00465, EC 1.1.1.79). Catalysed by glyoxylate/hydroxypyruvate/2-ketogluconate reductase: AAW51_2041.
  Glycolate => Glyoxylate. Glycolate + Acceptor <=> Glyoxylate + Reduced acceptor (R00476, EC 1.1.99.14). Catalysed by glycolate dehydrogenase FAD-linked subunit: glcD; glycolate dehydrogenase FAD-binding subunit: glcE; glycolate dehydrogenase iron-sulfur subunit: glcF.
  L-Glutamate => L-Glutamine. ATP + L-Glutamate + Ammonia <=> ADP + Orthophosphate + L-Glutamine (R00253, EC 6.3.1.2). Catalysed by glutamine synthetase: glnA (AAW51_2985).
  D-Glycerate <=> 2-Hydroxy-3-oxopropanoate. D-Glycerate + NAD+ <=> 2-Hydroxy-3-oxopropanoate + NADH + H+ (R01745, EC 1.1.1.60). Catalysed by 2-hydroxy-3-oxopropionate reductase: AAW51_3344.
  D-Glycerate <=> 2-Hydroxy-3-oxopropanoate. D-Glycerate + NADP+ <=> 2-Hydroxy-3-oxopropanoate + NADPH + H+ (R01747, EC 1.1.1.60). Catalysed by 2-hydroxy-3-oxopropionate reductase: AAW51_3344.
  D-Glycerate => 2-Phospho-D-glycerate. D-Glycerate + ATP <=> 2-Phospho-D-glycerate + ADP (R08572, EC 2.7.1.165). Catalysed by glycerate 2-kinase: ttuD (AAW51_1330).
  Acetate => Acetyl-CoA. ATP + Acetate + CoA <=> AMP + Diphosphate + Acetyl-CoA (R00235, EC 6.2.1.1). Catalysed by acetyl-CoA synthetase: AAW51_1716.
  4-Hydroxy-2-oxoglutarate <=> Pyruvate + Glyoxylate (R00470, EC 4.1.3.42). Catalysed by 2-dehydro-3-deoxyphosphogluconate aldolase / (4S)-4-hydroxy-2-oxoglutarate aldolase: eda (AAW51_1464).
  N-Formylderivatives => Formate. 10-Formyltetrahydrofolate + H2O <=> Formate + Tetrahydrofolate (R00944, EC 3.5.1.10). Catalysed by formyltetrahydrofolate deformylase: purU (AAW51_5367).
  N-Formylderivatives => Formate. L-Formylkynurenine + H2O <=> Formate + L-Kynurenine (R01959, EC 3.5.1.9). Catalysed by arylformamidase: kynB (AAW51_3796).
  meso-Tartaric acid <=> 2-Hydroxy-3-oxosuccinate. meso-Tartaric acid + NAD+ <=> 2-Hydroxy-3-oxosuccinate + NADH + H+ (R02545, EC 1.1.1.93). Catalysed by tartrate dehydrogenase/decarboxylase / D-malate dehydrogenase: ttuC (AAW51_2053).
  (R,R)-Tartaric acid <=> 2-Hydroxy-3-oxosuccinate. (R,R)-Tartaric acid + NAD+ <=> 2-Hydroxy-3-oxosuccinate + NADH + H+ (R06180, EC 1.1.1.93). Catalysed by tartrate dehydrogenase/decarboxylase / D-malate dehydrogenase: ttuC.

Modules complete in this genome:
  Glyoxylate cycle (M00012)
  Glycine cleavage system (M00621)
